Organism: Homo sapiens

Components:
- ZNF821 (Zinc finger protein 821, UniProt O75541)
- ZNF423 (Zinc finger protein 423, UniProt Q2M1K9)
- MBD3L2 (Methyl-CpG-binding domain protein 3-like 2, UniProt Q8NHZ7)

hu.MAP: huMAP3_10647.1
Evidence: machine learning method evidence used in automatic assertion (ECO:0008004)

Complex: Predicted complex MBD3L2-ZNF423-ZNF821
Complex Portal accession: CPX-15992